Adenosylcobalamin biosynthesis in Ichthyenterobacterium magnum

Class: Cofactor biosynthesis. Proteins placed by automatic annotation (unreviewed entries).

Sub-pathway: adenosylcobalamin from cob(II)yrinate a,c-diamide
Step 2 of 7: corrinoid adenosyltransferase (EC 2.5.1.17). Genes: BXY80_0077 (A0A420DUS3)
  2 cob(II)yrinate a,c diamide + reduced [electron-transfer flavoprotein] + 2 ATP = 2 adenosylcob(III)yrinate a,c-diamide + 2 triphosphate + oxidized [electron-transfer flavoprotein] + 3 H(+) [RHEA:11528]
  2 cob(II)alamin + reduced [electron-transfer flavoprotein] + 2 ATP = 2 adenosylcob(III)alamin + 2 triphosphate + oxidized [electron-transfer flavoprotein] + 3 H(+) [RHEA:28671]
